Coenzyme A biosynthesis in Aeromicrobium camelliae

Class: Cofactor biosynthesis. Proteins placed by automatic annotation (unreviewed entries).

Sub-pathway: CoA from (R)-pantothenate
Step 1 of 5: pantothenate kinase (EC 2.7.1.33). Genes: coaA (EHW97_00730, A0A3N6X994), coaX (EHW97_05905, A0A3N6ZF93)
  (R)-pantothenate + ATP = (R)-4'-phosphopantothenate + ADP + H(+) [RHEA:16373]
Step 3 of 5: phosphopantothenoylcysteine decarboxylase (EC 4.1.1.36); phosphopantothenate--cysteine ligase (CTP) (EC 6.3.2.5). Genes: coaBC (EHW97_09965, A0A3N6ZKJ1)
  N-[(R)-4-phosphopantothenoyl]-L-cysteine + H(+) = (R)-4'-phosphopantetheine + CO2 [RHEA:16793]
  (R)-4'-phosphopantothenate + L-cysteine + CTP = N-[(R)-4-phosphopantothenoyl]-L-cysteine + CMP + diphosphate + H(+) [RHEA:19397]
Step 4 of 5: pantetheine-phosphate adenylyltransferase (EC 2.7.7.3). Genes: coaD (EHW97_14230, A0A3N6W414)
  (R)-4'-phosphopantetheine + ATP + H(+) = 3'-dephospho-CoA + diphosphate [RHEA:19801]
Step 5 of 5: dephospho-CoA kinase (EC 2.7.1.24). Genes: coaE (EHW97_06445, A0A3N6WM56)
  3'-dephospho-CoA + ATP = ADP + CoA + H(+) [RHEA:18245]
